superpathway of anthocyanin biosynthesis (from pelargonidin 3-O-glucoside)

Organism: Arabidopsis halleri
Source: AhalleriCyc enzyme list, placed on PMN pathways by enzyme name (computationally predicted pathway/genome database)

Steps:
1. UDP-α-D-glucose + pelargonidin-3-O-β-D-glucoside => pelargonidin 3-O-sophoroside + UDP + H+ (EC 2.4.1.-; RXN-8177)
   no enzyme is linked to this step in the database
[pelargonidin conjugates biosynthesis]
2. UDP-β-L-rhamnose + pelargonidin-3-O-β-D-glucoside => pelargonidin-3-O-rutinoside + UDP + H+ (EC 2.4.1.-; RXN-7830)
   no enzyme is linked to this step in the database
3. UDP-α-D-glucose + pelargonidin-3-O-rutinoside => pelargonidin-3-O-rutinoside-5-O-β-D-glucoside + UDP + H+ (EC 2.4.1.116; RXN-7832)
   no enzyme is linked to this step in the database
4. pelargonidin-3-O-β-D-glucoside + UDP-α-D-glucose => pelargonidin-3,5-di-O-β-D-glucoside + UDP (EC 2.4.1; RXN-7828)
   no enzyme is linked to this step in the database
5. pelargonidin-3-O-β-D-glucoside + malonyl-CoA => pelargonidin-3-O-(6-O-malonyl-β-D-glucoside) + coenzyme A (EC 2.3.1.171; RXN-7834)
   no enzyme is linked to this step in the database
6. pelargonidin-3-O-β-D-glucoside + (E)-caffeoyl-CoA => pelargonidin 3-O-β-D-caffeoylglucoside + pelargonidin 3-O-β-D-caffeoylglucoside + coenzyme A (EC 2.3.1; RXN-7997)
   no enzyme is linked to this step in the database
7. (E)-4-coumaroyl-CoA + pelargonidin-3-O-β-D-glucoside => pelargonidin 3-O-β-D-p-coumaroylglucoside + coenzyme A (EC 2.3.1.-; RXN-7998)
   enzyme: anthocyanidin 3-O-glucoside 6''-O-acyltransferase, encoded by Ah5G09630
[salvianin biosynthesis]
8. UDP-α-D-glucose + pelargonidin 3-O-β-D-caffeoylglucoside => bisdemalonylsalvianin + UDP (EC 2.4.1; RXN-8140)
   no enzyme is linked to this step in the database
   follows step 6
9. pelargonidin-3,5-di-O-β-D-glucoside + (E)-caffeoyl-CoA => bisdemalonylsalvianin + coenzyme A (EC 2.3.1; RXN-8138)
   no enzyme is linked to this step in the database
   follows step 4
10. bisdemalonylsalvianin + malonyl-CoA => coenzyme A + monodemalonylsalvianin (EC 2.3.1.172; 2.3.1.172-RXN)
   enzyme: malonyl-CoA:pelargonidin-3-O-(6-caffeoyl-beta-D-glucoside)-5-O-beta-D-glucoside 6-O-malonyltransferase, encoded by Ah1U00410
   follows step 8
11. monodemalonylsalvianin + malonyl-CoA => salvianin + coenzyme A (EC 2.3.1.214; RXN-8139)
   no enzyme is linked to this step in the database

Genes (2): Ah5G09630, Ah1U00410

Identifier: PWY-5312
Pathway class: Anthocyanin Biosynthesis
Sub-pathways: pelargonidin conjugates biosynthesis; salvianin biosynthesis
Expected taxonomic range: Spermatophyta
Expected taxonomic range: Magnoliopsida
References: PMID 11809447, 10066805, 10845463, 12481098, 15842621, 15165190, 11905966, 751641, 11598135

Summary (from the reference record of this pathway):
General background: The superpathway of anthocyanin biosynthesis that originates from pelargonidin 3-O-glucoside comprises the formation of compounds such as salvianin, anthocyanidin sophoroside and pelargondin conjugates. Those anthocyanins contribute to the wide variation of flower colors in various species being likewise attractive for pollinating insects and floriculturists. Salvianin, the predominant anthocyanin causing the scarlet flower coloration of Salvia splendens has two malonyl groups linked to the 4" and 6"-hydroxyl groups of the 5-glucosyl moiety [PMID 11809447]. Its biosynthesis represents a species-specific variety of the decoration of pelargonin that involves glucosylation and aromatic and aliphatic acylation to increase stability, solubility and color variation of the chromophoric anthocyanins [PMID 10066805] [PMID 10845463]. Anthocyanins are produced in two distinguished sets of reactions, the first one (early-stage) leading to the first stable anthocyanidin, i.e. anthocyanidin-3-O-glucosides and the second one (late-stage) comprising further modification of those compounds such as glycosylation, acylation and methylation. These late-stage reactions are concerned with fine adjustment for a variety of floral color which is diverse and less understood than the steps involved in the early-stage reactions [PMID 10066805] [PMID 10845463]. The decoration of pelargonidin is typical for a variety of plants such as Perilla frutescens, Verbena hybrida, Silene dioica [PMID 10066805] and Dahlia variabilis [PMID 12481098]. Many of the above mentioned plants are characterized by anthocyanins that are intermediately 5-O-glucosylated. Antocyanidins often occur as sophoroside, i.e. a diglucoside that consists of glucose attached to the 2''-O-position of the 3-O-glucose moiety of anthocyanidins. The anthocyanidin that confers the bright blue color to Ipomoea nil (a member of the Convolvulacea) is a sophoroside that forms a complex with several caffeoyl residues, known as Wedding Bells Anthocyanin (HBA). Reddish-brown flowers of dusky mutants of Ipomoea nil contain Heavenly Blue Antocyanin (WBA) representing the most favorite flower hue for Japanese floriculturists [PMID 15842621]. About the pathways: Salvianin Pelargonidin 3-O-β-D-glucoside represents the starting compound that is stepwise converted into bisdemalonylsalvianin, the precursor for the aliphatic acylation with malonyl-CoA. Those reactions involve 5-O-glucosylation [PMID 10066805] and 3-aromatic acylation with caffeic acid [PMID 10845463] which may proceed via two parallel pathway branches. Bisdemalonylsalvianin is further malonylated twice on its 5-O-glucosidic moiety which is carried out by two different regio-specific malonyltransferases [PMID 11598135] [PMID 15165190]. Pelargonidin conjugates The 5-O-glucosylation of anthocyanidin-3-O-glucosides, catalyzed by the anthocyanin 5-O-glucosyltransferase (5-GT) does not significantly change the color of anthocyanins but is important for further modification of anthocyanin molecules [PMID 11905966] [PMID 10066805]. A significant contribution to intensification of color and color shift towards blue is accomplished by aromatic acylation with hydroxycinnamic acids of the anthocyanin molecules due to a bathochromic shift. The enzyme catalyzing this step, anthocyanin 3-O-glucoside-6"-O-acyltransferase has been characterized in Perilla frutescens [PMID 10845463]. The exact metabolic succession of aromatic acylation (C-ring 3-position, A-ring 5-position) of the anthocyanin glucosides (mono-, diglucoside) is not known and may depend on the species involved. The malonylation of anthocyanins, for instance catalyzed by the anthocyanidin 3-O-glucoside-6"-O-malonyltransferase [PMID 12481098] generally occurs under strict regiocontrol during the late stage of their biosynthesis. Other modifications of the anthocyanins involve further glycosylations catalyzed by anthocyanidin 3-O-glucoside-6"-O-rhamnosyltransferase and anthocyanidin 3-O-rutinoside-5-O-glucosyltransferase [PMID 751641]. Anthocyanin sophoroside The crucial step in the formation of anthocyanidin sophoroside as precursors for HBA and WBA in Ipomoea is catalyzed by the anthocyanidin 3-O-glucoside 2-O''-glucosyltransferase (3GGT). The enzyme adds glucose to anthocyanidin 3-glucosides at the 2''-O-position of the glucose moiety forming the corresponding sophorosides. Although the enzyme accepts all three major anthocyanidin 3-O-glucoside, anthocyanidin 3,5-diglucoside are not suitable substrates for the 3GGT [PMID 15842621].
